MapMan bin: Nucleotide metabolism > purines > ribonucleotide (RN) anabolism
Species: Dioscorea dumetorum
Database: MapMan bin assignment (PLAZA 5.0)
Identifier: 6.1.1
Parent bin: Nucleotide metabolism > purines
Child terms with annotated genes: Nucleotide metabolism > purines > ribonucleotide (RN) anabolism > phosphoribosyldiphosphate 5-amidotransferase (4); Nucleotide metabolism > purines > ribonucleotide (RN) anabolism > adenylosuccinate synthase (2); Nucleotide metabolism > purines > ribonucleotide (RN) anabolism > glycinamide RN synthetase (GARS) (1); Nucleotide metabolism > purines > ribonucleotide (RN) anabolism > glycinamide RN transformylase (1); Nucleotide metabolism > purines > ribonucleotide (RN) anabolism > formylglycinamidine RN synthase (4); Nucleotide metabolism > purines > ribonucleotide (RN) anabolism > aminoimidazole RN synthase (1); Nucleotide metabolism > purines > ribonucleotide (RN) anabolism > aminoimidazole RN carboxylase (1); Nucleotide metabolism > purines > ribonucleotide (RN) anabolism > N-succinyl 5-aminoimidazole-4-carboxamide RN synthase (2); Nucleotide metabolism > purines > ribonucleotide (RN) anabolism > adenylosuccinate lyase (1); Nucleotide metabolism > purines > ribonucleotide (RN) anabolism > bifunctional 5-aminoimidazole-4-carboxamide RN transformylase and IMP cyclohydrolase (2)

Nucleotide metabolism > purines > ribonucleotide (RN) anabolism > phosphoribosyldiphosphate 5-amidotransferase (4):
DDU277G0017, DDU445G0180, DDU848G0021, DDU879G0066

Nucleotide metabolism > purines > ribonucleotide (RN) anabolism > adenylosuccinate synthase (2):
DDU273G0193, DDU693G0541

Nucleotide metabolism > purines > ribonucleotide (RN) anabolism > glycinamide RN synthetase (GARS) (1):
- DDU739G0029

Nucleotide metabolism > purines > ribonucleotide (RN) anabolism > glycinamide RN transformylase (1):
DDU501G0066

Nucleotide metabolism > purines > ribonucleotide (RN) anabolism > formylglycinamidine RN synthase (4):
DDU145G0008, DDU282G0012, DDU556G0024, DDU739G0630

Nucleotide metabolism > purines > ribonucleotide (RN) anabolism > aminoimidazole RN synthase (1):
DDU272G0437

Nucleotide metabolism > purines > ribonucleotide (RN) anabolism > aminoimidazole RN carboxylase (1):
- DDU556G0729

Nucleotide metabolism > purines > ribonucleotide (RN) anabolism > N-succinyl 5-aminoimidazole-4-carboxamide RN synthase (2):
DDU440G0123, DDU388G0008

Nucleotide metabolism > purines > ribonucleotide (RN) anabolism > adenylosuccinate lyase (1):
DDU256G0472

Nucleotide metabolism > purines > ribonucleotide (RN) anabolism > bifunctional 5-aminoimidazole-4-carboxamide RN transformylase and IMP cyclohydrolase (2):
- DDU479G0181
- DDU732G0009
